Lipoprotein biosynthesis (signal peptide cleavage) in Candidatus Omnitrophus magneticus

Class: Protein modification. Proteins placed by automatic annotation (unreviewed entries).

Other members. Genes: lspA (OMAG_001067, A0A0F0CP29)
